CDP-diacylglycerol biosynthesis in Pseudoloma neurophilia

Class: Phospholipid metabolism. Proteins placed by automatic annotation (unreviewed entries).

Sub-pathway: CDP-diacylglycerol from sn-glycerol 3-phosphate
Step 3 of 3: phosphatidate cytidylyltransferase (EC 2.7.7.41). Genes: M153_13780002107 (A0A0R0M164)
  a 1,2-diacyl-sn-glycero-3-phosphate + CTP + H(+) = a CDP-1,2-diacyl-sn-glycerol + diphosphate [RHEA:16229]
